Organism: Pediculus humanus corporis. Proteins placed by automatic annotation (unreviewed entries).

Other members. Genes: 8239508 (E0VF06)

Pathway: L-methionine biosynthesis via de novo pathway (amino-acid biosynthesis) in Pediculus humanus corporis.
